A KEGG organism pathway
Organism: Trichothermofontia sichuanensis (Prokaryotes > Bacteria > Cyanobacteriota > Trichothermofontia)
The steps and any description are KEGG's general ones. This genome's genes are matched to them by orthology.

Reactions:
di-trans,poly-cis-Undecaprenyl diphosphate => di-trans,poly-cis-Undecaprenyl phosphate. di-trans,poly-cis-Undecaprenyl diphosphate + H2O <=> di-trans,poly-cis-Undecaprenyl phosphate + Orthophosphate (R05627, EC 3.6.1.27). Catalysed by undecaprenyl-diphosphatase: OOK60_16280.
UDP-N-acetyl-D-glucosamine + di-trans,poly-cis-Undecaprenyl phosphate => N-Acetyl-alpha-D-glucosaminyl-diphospho-ditrans,octacis-undecaprenol. UDP-N-acetyl-D-glucosamine + di-trans,poly-cis-Undecaprenyl phosphate <=> N-Acetyl-alpha-D-glucosaminyl-diphospho-ditrans,octacis-undecaprenol + UMP (R12859, EC 2.7.8.33). Catalysed by UDP-GlcNAc:undecaprenyl-phosphate/decaprenyl-phosphate GlcNAc-1-phosphate transferase: OOK60_03420.
N-Acetyl-alpha-D-glucosaminyl-diphospho-ditrans,octacis-undecaprenol + UDP-N-acetyl-D-mannosamine => N-Acetyl-beta-D-mannosaminyl-(1->4)-N-acetyl-alpha-D-glucosaminyl-diphospho-ditrans,octacis-undecaprenol. UDP-N-acetyl-D-mannosamine + N-Acetyl-alpha-D-glucosaminyl-diphospho-ditrans,octacis-undecaprenol <=> N-Acetyl-beta-D-mannosaminyl-(1->4)-N-acetyl-alpha-D-glucosaminyl-diphospho-ditrans,octacis-undecaprenol + UDP (R06129, EC 2.4.1.187). Catalysed by N-acetylglucosaminyldiphosphoundecaprenol N-acetyl-beta-D-mannosaminyltransferase: OOK60_01070, OOK60_05245.

Other genes on the map:
OOK60_06175: LCP family protein [K01005; EC 2.7.8.-]
OOK60_18845: LCP family protein [K01005; EC 2.7.8.-]

Name of this pathway: Teichoic acid biosynthesis - Trichothermofontia sichuanensis
KEGG pathway tsz00552
Class: Metabolism > Glycan biosynthesis and metabolism

Teichoic acids (TAs) are a class of cell surface glycopolymers found in the cell wall of Gram-positive bacteria. They are anionic polymers consisting of glycerol phosphate (GroP) or ribitol phosphate (RboP) repeat units linked by phosphodiester bonds. There are two types of teichoic acids: wall teichoic acid (WTA), which is attached to peptidoglycan by a disaccharide linkage unit, and lipoteichoic acid (LTA), which is attached to the plasma membrane by the Glc-DAG anchor. The repat units of both WTA and LTA may further be modified by glycosyl residues and/or D-alanine esters, generating structural variations.
